Peroxisome - Mammaliicoccus lentus
KEGG pathway mlen04146
Organism: Mammaliicoccus lentus (Prokaryotes > Bacteria > Bacilli > Mammaliicoccus)
Projected from a reference pathway through KEGG orthologs, so not all of it need apply to this organism.
Class: Cellular Processes > Transport and catabolism

## Genes
* icd (H3V22_03520): NADP-dependent isocitrate dehydrogenase [K00031; EC 1.1.1.42]
* mvk (H3V22_08090): mevalonate kinase [K00869; EC 2.7.1.36]
* H3V22_08010: AMP-binding protein [K01897; EC 6.2.1.3]
* H3V22_13570: AMP-binding protein [K01897; EC 6.2.1.3]
* H3V22_06455: catalase [K03781; EC 1.11.1.6]
* H3V22_10710: catalase [K03781; EC 1.11.1.6]
* H3V22_02800: superoxide dismutase [K04564; EC 1.15.1.1]
